Methionine Metabolism in Mycobacterium genavense ATCC 51234
Subsystem of EMBL GEMs Mycobacterium genavense ATCC 51234, a genome-scale metabolic model of Mycobacterium genavense ATCC 51234. It holds 16 reactions and 13 genes.
The model file names no subsystems; reactions are grouped by the subsystem or pathway that their identifiers have in BiGG, VMH, KEGG or MetaCyc, so a group may be only a fragment of its pathway.

reaction | equation | compartment | EC | gene rule | PMID
Homoserine O trans acetylase | Acetyl-CoA + L-Homoserine <-> Coenzyme A + O Acetyl L homoserine | cytosol | 2.3.1.31 | WP_025738469.1 | -
O acetylhomoserine  thiol  lyase | Hydrogen sulfide + O Acetyl L homoserine -> Acetate + H+ + L-Homocysteine | cytosol | 2.5.1.49 | - | -
Adenosylhomocysteinase | S-Adenosyl-L-homocysteine + H2O <-> Adenosine + L-Homocysteine | cytosol | 3.3.1.1 | WP_025737681.1 | -
Cystathionine beta synthase | L-Homocysteine + L-Serine -> L-Cystathionine + H2O | cytosol | 4.2.1.22 | WP_025738404.1 | -
Cystathionine b-lyase | L-Cystathionine + H2O -> L-Homocysteine + Ammonium + Pyruvate | cytosol | 4.4.1.8 | WP_025738470.1 | -
Homocysteine S-methyltransferase | S-Adenosyl-L-methionine + L-Homocysteine -> S-Adenosyl-L-homocysteine + H+ + L-Methionine | cytosol | 2.1.1.10 | WP_036468633.1 or WP_084298769.1 | -
Methionine adenosyltransferase | ATP + H2O + L-Methionine -> S-Adenosyl-L-methionine + Phosphate + Diphosphate | cytosol | 2.5.1.6 | WP_025735893.1 | -
Methionine oxidation (spontaneous) | Hydrogen peroxide + L-Methionine -> H2O + L-Methionine Sulfoxide | cytosol | - | none (spontaneous) | -
L-methionine-S-oxide reductase | L-Methionine Sulfoxide + Reduced thioredoxin -> H2O + L-Methionine + Oxidized thioredoxin | cytosol | 1.8.4.14 | WP_025735635.1 or WP_025737385.1 | -
Methionine oxidation 2 (spontaneous) | Hydrogen peroxide + L-Methionine -> H2O + L-methionine-R-sulfoxide | cytosol | - | none (spontaneous) | -
L-methionine-R-sulfoxide reductase | L-methionine-R-sulfoxide + Reduced thioredoxin -> H2O + L-Methionine + Oxidized thioredoxin | cytosol | 1.8.4.14 | WP_025735635.1 or WP_036466921.1 | -
Methionine synthase | 5-Methyltetrahydrofolate + L-Homocysteine -> H+ + L-Methionine + 5,6,7,8-Tetrahydrofolate | cytosol | 2.1.1.13 | WP_025735428.1 | -
METS | 5-Methyltetrahydrofolate + L-Homocysteine -> L-Methionine + 5,6,7,8-Tetrahydrofolate | cytosol | 2.1.1.13 | WP_025735428.1 | -
Homoserine O-succinyltransferase | L-Homoserine + Succinyl-CoA -> Coenzyme A + O-Succinyl-L-homoserine | cytosol | 2.3.1.46 | - | -
O-succinylhomoserine lyase (L-cysteine) | L-Cysteine + O-Succinyl-L-homoserine -> L-Cystathionine + H+ + Succinate | cytosol | 2.5.1.48 | WP_025738406.1 and WP_036467991.1 | -
O succinylhomoserine lyase  elimination   reversible | H2O + O-Succinyl-L-homoserine -> 2-Oxobutanoate + H+ + Ammonium + Succinate | cytosol | 4.2.99.9 | WP_025738406.1 and WP_036467991.1 | -

Genes: WP_025737681.1, WP_025738470.1, WP_025738404.1, WP_036468633.1, WP_084298769.1, WP_025738469.1, WP_025735893.1, WP_025735428.1, WP_025735635.1, WP_025737385.1, WP_036466921.1, WP_025738406.1, WP_036467991.1